One subsystem of EMBL GEMs Phenylobacterium immobile ATCC 35973 strain E, a genome-scale metabolic model of Phenylobacterium immobile ATCC 35973 strain E: 3 reactions and 3 genes.
The model file names no subsystems; reactions are grouped by the subsystem or pathway that their identifiers have in BiGG, VMH, KEGG or MetaCyc, so a group may be only a fragment of its pathway.

- L-Homoserine + NAD+ <-> L-Aspartate 4-semialdehyde + H+ + NADH in the cytosol. HSDx (EC 1.1.1.3), encoded by WP_091738847.1.
- L-Allo-threonine -> Acetaldehyde + Glycine in the cytosol. L-allo-Threonine Aldolase (EC 4.1.2.5), encoded by WP_091738776.1 or WP_091741211.1.
- L-Threonine -> Acetaldehyde + Glycine in the cytosol. Threonine aldolase (EC 4.1.2.5), encoded by WP_091738776.1 or WP_091741211.1.

Genes: WP_091738847.1, WP_091738776.1, WP_091741211.1

Subsystem: Glycine, serine, alanine, and threonine metabolism